L-proline degradation into L-glutamate in Candidatus Mesenet longicola

Class: Amino-acid degradation. Proteins placed by automatic annotation (unreviewed entries).

Sub-pathway: L-glutamate from L-proline
Step 2 of 2: L-glutamate gamma-semialdehyde dehydrogenase (EC 1.2.1.88); proline dehydrogenase (EC 1.5.5.2). Genes: putA (sL5_02010, A0A8J3MNQ8)
  L-glutamate 5-semialdehyde + NAD(+) + H2O = L-glutamate + NADH + 2 H(+) [RHEA:30235]
  L-proline + a quinone = (S)-1-pyrroline-5-carboxylate + a quinol + H(+) [RHEA:23784]
